Organism: Lolium perenne
Source: MapMan bin assignment (PLAZA 5.0)

Genes assigned to this bin (3):
- V3.Lp_chr1_0G170
- V3.Lp_chr3_0G16882
- V3.Lp_chr6_0G9500

MapMan bin: Lipid metabolism > glycerolipid biosynthesis > phosphatidylglycerol > CDP-diacylglycerol synthase
Identifier: 5.2.7.1
Parent bin: Lipid metabolism > glycerolipid biosynthesis > phosphatidylglycerol
